# O-Antigen repeat unit biosynthesis - Streptococcus lactarius
KEGG pathway slat00542
Organism: Streptococcus lactarius (Prokaryotes > Bacteria > Bacilli > Streptococcus)
The steps and any description are KEGG's general ones. This genome's genes are matched to them by orthology.
Class: Metabolism > Glycan biosynthesis and metabolism

O-antigen is a repetitive glycan polymer synthesized as the most variable part in the lipopolysaccharide (LPS) biosynthesis (map00541). Structural diversity of O-antigen repeat units results from genetic diversity as summarized here for completely sequenced Escherichia coli genomes, many of which are for pathogenic strains.

Genes:
  J4854_02195: undecaprenyl/decaprenyl-phosphate alpha-N-acetylglucosaminyl 1-phosphate transferase [K02851; EC 2.7.8.33, 2.7.8.35]
